A KEGG organism pathway
Organism: Astur gentilis (Northern goshawk) (Eukaryotes > Animals > Birds > Accipitriformes)
Projected from a reference pathway through KEGG orthologs, so not all of it need apply to this organism.
Only part of this genome's gene assignments is listed here.

Reactions
(1R,2S)-Naphthalene 1,2-oxide => (1R)-Hydroxy-(2R)-glutathionyl-1,2-dihydronaphthalene. (1R,2S)-Naphthalene 1,2-oxide + Glutathione <=> (1R)-Hydroxy-(2R)-glutathionyl-1,2-dihydronaphthalene (R07002, EC 2.5.1.18). Catalysed by glutathione S-transferase: 126040765, 126040766, MGST3 (126042174), 126042992, MGST2 (126044805), 126046686, 126046688, 126046689, 126046691, MGST1 (126047884), 126052247, 126052359; prostaglandin-H2 D-isomerase / glutathione transferase: HPGDS (126044809); glutathione S-transferase kappa 1: GSTK1 (126048894).
(1R,2S)-Naphthalene 1,2-oxide => 1,2-Dihydronaphthalene-1,2-diol. (1R,2S)-Naphthalene 1,2-oxide + H2O <=> 1,2-Dihydronaphthalene-1,2-diol (R07013, EC 3.3.2.9). Catalysed by microsomal epoxide hydrolase: 126051650, EPHX1 (126052582).
1,2-Dihydronaphthalene-1,2-diol => Naphthalene-1,2-diol. 1,2-Dihydronaphthalene-1,2-diol + NADP+ <=> Naphthalene-1,2-diol + NADPH + H+ (R07015, EC 1.3.1.20). Catalysed by dihydrodiol dehydrogenase / D-xylose 1-dehydrogenase (NADP): DHDH (126034868).
(1S,2R)-Naphthalene 1,2-oxide => (1R)-Glutathionyl-(2R)-hydroxy-1,2-dihydronaphthalene. (1S,2R)-Naphthalene 1,2-oxide + Glutathione <=> (1R)-Glutathionyl-(2R)-hydroxy-1,2-dihydronaphthalene (R07003, EC 2.5.1.18). Catalysed by glutathione S-transferase: 126040765, 126040766, MGST3, 126042992, MGST2, 126046686, 126046688, 126046689, 126046691, MGST1, 126052247, 126052359; prostaglandin-H2 D-isomerase / glutathione transferase: HPGDS; glutathione S-transferase kappa 1: GSTK1.
(1S,2R)-Naphthalene 1,2-oxide => (1S)-Hydroxy-(2S)-glutathionyl-1,2-dihydronaphthalene. (1S,2R)-Naphthalene 1,2-oxide + Glutathione <=> (1S)-Hydroxy-(2S)-glutathionyl-1,2-dihydronaphthalene (R07004, EC 2.5.1.18). Catalysed by glutathione S-transferase: 126040765, 126040766, MGST3, 126042992, MGST2, 126046686, 126046688, 126046689, 126046691, MGST1, 126052247, 126052359; prostaglandin-H2 D-isomerase / glutathione transferase: HPGDS; glutathione S-transferase kappa 1: GSTK1.
(1S,2R)-Naphthalene 1,2-oxide => 1,2-Dihydronaphthalene-1,2-diol. (1S,2R)-Naphthalene 1,2-oxide + H2O <=> 1,2-Dihydronaphthalene-1,2-diol (R07014, EC 3.3.2.9). Catalysed by microsomal epoxide hydrolase: 126051650, EPHX1.
1-Nitronaphthalene-7,8-oxide => 1-Nitro-7-hydroxy-8-glutathionyl-7,8-dihydronaphthalene. 1-Nitronaphthalene-7,8-oxide + Glutathione <=> 1-Nitro-7-hydroxy-8-glutathionyl-7,8-dihydronaphthalene (R07023, EC 2.5.1.18). Catalysed by glutathione S-transferase: 126040765, 126040766, MGST3, 126042992, MGST2, 126046686, 126046688, 126046689, 126046691, MGST1, 126052247, 126052359; prostaglandin-H2 D-isomerase / glutathione transferase: HPGDS; glutathione S-transferase kappa 1: GSTK1.
1-Nitronaphthalene-7,8-oxide => 1-Nitro-7-glutathionyl-8-hydroxy-7,8-dihydronaphthalene. 1-Nitronaphthalene-7,8-oxide + Glutathione <=> 1-Nitro-7-glutathionyl-8-hydroxy-7,8-dihydronaphthalene (R07024, EC 2.5.1.18). Catalysed by glutathione S-transferase: 126040765, 126040766, MGST3, 126042992, MGST2, 126046686, 126046688, 126046689, 126046691, MGST1, 126052247, 126052359; prostaglandin-H2 D-isomerase / glutathione transferase: HPGDS; glutathione S-transferase kappa 1: GSTK1.
1-Nitronaphthalene-5,6-oxide => 1-Nitro-5-hydroxy-6-glutathionyl-5,6-dihydronaphthalene. 1-Nitronaphthalene-5,6-oxide + Glutathione <=> 1-Nitro-5-hydroxy-6-glutathionyl-5,6-dihydronaphthalene (R07025, EC 2.5.1.18). Catalysed by glutathione S-transferase: 126040765, 126040766, MGST3, 126042992, MGST2, 126046686, 126046688, 126046689, 126046691, MGST1, 126052247, 126052359; prostaglandin-H2 D-isomerase / glutathione transferase: HPGDS; glutathione S-transferase kappa 1: GSTK1.
1-Nitronaphthalene-5,6-oxide => 1-Nitro-5-glutathionyl-6-hydroxy-5,6-dihydronaphthalene. 1-Nitronaphthalene-5,6-oxide + Glutathione <=> 1-Nitro-5-glutathionyl-6-hydroxy-5,6-dihydronaphthalene (R07026, EC 2.5.1.18). Catalysed by glutathione S-transferase: 126040765, 126040766, MGST3, 126042992, MGST2, 126046686, 126046688, 126046689, 126046691, MGST1, 126052247, 126052359; prostaglandin-H2 D-isomerase / glutathione transferase: HPGDS; glutathione S-transferase kappa 1: GSTK1.
1-Nitronaphthalene-5,6-oxide => 1-Nitro-5,6-dihydroxy-dihydronaphthalene. 1-Nitronaphthalene-5,6-oxide + H2O <=> 1-Nitro-5,6-dihydroxy-dihydronaphthalene (R07027, EC 3.3.2.9). Catalysed by microsomal epoxide hydrolase: 126051650, EPHX1.
Bromobenzene-3,4-oxide => 3,4-Dihydro-3-hydroxy-4-S-glutathionyl bromobenzene. Bromobenzene-3,4-oxide + Glutathione <=> 3,4-Dihydro-3-hydroxy-4-S-glutathionyl bromobenzene (R07069, EC 2.5.1.18). Catalysed by glutathione S-transferase: 126040765, 126040766, MGST3, 126042992, MGST2, 126046686, 126046688, 126046689, 126046691, MGST1, 126052247, 126052359; prostaglandin-H2 D-isomerase / glutathione transferase: HPGDS; glutathione S-transferase kappa 1: GSTK1.
Bromobenzene-3,4-oxide => Bromobenzene-3,4-dihydrodiol. Bromobenzene-3,4-oxide + H2O <=> Bromobenzene-3,4-dihydrodiol (R07071, EC 3.3.2.9). Catalysed by microsomal epoxide hydrolase: 126051650, EPHX1.
Bromobenzene-2,3-oxide => 2,3-Dihydro-2-S-glutathionyl-3-hydroxy bromobenzene. Bromobenzene-2,3-oxide + Glutathione <=> 2,3-Dihydro-2-S-glutathionyl-3-hydroxy bromobenzene (R07070, EC 2.5.1.18). Catalysed by glutathione S-transferase: 126040765, 126040766, MGST3, 126042992, MGST2, 126046686, 126046688, 126046689, 126046691, MGST1, 126052247, 126052359; prostaglandin-H2 D-isomerase / glutathione transferase: HPGDS; glutathione S-transferase kappa 1: GSTK1.
Bromobenzene-2,3-oxide => Bromobenzene-2,3-dihydrodiol. Bromobenzene-2,3-oxide + H2O <=> Bromobenzene-2,3-dihydrodiol (R07072, EC 3.3.2.9). Catalysed by microsomal epoxide hydrolase: 126051650, EPHX1.
Benzo[a]pyrene => Benzo[a]pyrene-4,5-oxide + Benzo[a]pyrene-9,10-oxide + Benzo[a]pyrene-7,8-oxide. Benzo[a]pyrene + NADPH + Oxygen + H+ <=> Benzo[a]pyrene-9,10-oxide + NADP+ + H2O (R07079, EC 1.14.14.1). Catalysed by cytochrome P450 family 1 subfamily B1: CYP1B1 (126051773).
Benzo[a]pyrene-7,8-oxide => Benzo[a]pyrene-7,8-dihydrodiol. Benzo[a]pyrene-7,8-oxide + H2O <=> Benzo[a]pyrene-7,8-dihydrodiol (R07082, EC 3.3.2.9). Catalysed by microsomal epoxide hydrolase: 126051650, EPHX1.
Benzo[a]pyrene-7,8-dihydrodiol => 7,8-Dihydro-7-hydroxy-8-S-glutathionyl-benzo[a]pyrene. Benzo[a]pyrene-7,8-dihydrodiol + Glutathione <=> 7,8-Dihydro-7-hydroxy-8-S-glutathionyl-benzo[a]pyrene + H2O (R07084, EC 2.5.1.18). Catalysed by glutathione S-transferase: 126040765, 126040766, MGST3, 126042992, MGST2, 126046686, 126046688, 126046689, 126046691, MGST1, 126052247, 126052359; prostaglandin-H2 D-isomerase / glutathione transferase: HPGDS; glutathione S-transferase kappa 1: GSTK1.
Benzo[a]pyrene-7,8-dihydrodiol => Benzo[a]pyrene-7,8-dihydrodiol-9,10-oxide. Benzo[a]pyrene-7,8-dihydrodiol + NADPH + Oxygen + H+ <=> Benzo[a]pyrene-7,8-dihydrodiol-9,10-oxide + NADP+ + H2O (R07085, EC 1.14.14.1). Catalysed by cytochrome P450 family 1 subfamily B1: CYP1B1.
9-Hydroxybenzo[a]pyrene => 9-Hydroxybenzo[a]pyrene-4,5-oxide. 9-Hydroxybenzo[a]pyrene + NADPH + Oxygen + H+ <=> 9-Hydroxybenzo[a]pyrene-4,5-oxide + NADP+ + H2O (R07087, EC 1.14.14.1). Catalysed by cytochrome P450 family 1 subfamily B1: CYP1B1.
Benzo[a]pyrene-4,5-oxide => 4,5-Dihydro-4-hydroxy-5-S-glutathionyl-benzo[a]pyrene. Benzo[a]pyrene-4,5-oxide + Glutathione <=> 4,5-Dihydro-4-hydroxy-5-S-glutathionyl-benzo[a]pyrene (R07083, EC 2.5.1.18). Catalysed by glutathione S-transferase: 126040765, 126040766, MGST3, 126042992, MGST2, 126046686, 126046688, 126046689, 126046691, MGST1, 126052247, 126052359; prostaglandin-H2 D-isomerase / glutathione transferase: HPGDS; glutathione S-transferase kappa 1: GSTK1.
Benzo[a]pyrene => Benzo[a]pyrene-4,5-oxide + Benzo[a]pyrene-9,10-oxide + Benzo[a]pyrene-7,8-oxide. Benzo[a]pyrene + NADPH + Oxygen + H+ <=> Benzo[a]pyrene-7,8-oxide + NADP+ + H2O (R07080, EC 1.14.14.1). Catalysed by cytochrome P450 family 1 subfamily B1: CYP1B1.
Benzo[a]pyrene => Benzo[a]pyrene-4,5-oxide + Benzo[a]pyrene-9,10-oxide + Benzo[a]pyrene-7,8-oxide. Benzo[a]pyrene + NADPH + Oxygen + H+ <=> Benzo[a]pyrene-4,5-oxide + NADP+ + H2O (R07081, EC 1.14.14.1). Catalysed by cytochrome P450 family 1 subfamily B1: CYP1B1.
2,2-Dichloroacetaldehyde => S-(2,2-Dichloro-1-hydroxy)ethyl glutathione. 2,2-Dichloroacetaldehyde + Glutathione <=> S-(2,2-Dichloro-1-hydroxy)ethyl glutathione (R07091, EC 2.5.1.18). Catalysed by glutathione S-transferase: 126040765, 126040766, MGST3, 126042992, MGST2, 126046686, 126046688, 126046689, 126046691, MGST1, 126052247, 126052359; prostaglandin-H2 D-isomerase / glutathione transferase: HPGDS; glutathione S-transferase kappa 1: GSTK1.
1,1-Dichloroethylene epoxide => 2-(S-Glutathionyl)acetyl chloride. 1,1-Dichloroethylene epoxide + Glutathione <=> 2-(S-Glutathionyl)acetyl chloride + Hydrochloric acid (R07092, EC 2.5.1.18). Catalysed by glutathione S-transferase: 126040765, 126040766, MGST3, 126042992, MGST2, 126046686, 126046688, 126046689, 126046691, MGST1, 126052247, 126052359; prostaglandin-H2 D-isomerase / glutathione transferase: HPGDS; glutathione S-transferase kappa 1: GSTK1.
2-(S-Glutathionyl)acetyl chloride => 2-(S-Glutathionyl)acetyl glutathione. 2-(S-Glutathionyl)acetyl chloride + Glutathione <=> 2-(S-Glutathionyl)acetyl glutathione + Hydrochloric acid (R07094, EC 2.5.1.18). Catalysed by glutathione S-transferase: 126040765, 126040766, MGST3, 126042992, MGST2, 126046686, 126046688, 126046689, 126046691, MGST1, 126052247, 126052359; prostaglandin-H2 D-isomerase / glutathione transferase: HPGDS; glutathione S-transferase kappa 1: GSTK1.
Chloroacetyl chloride => S-(2-Chloroacetyl)glutathione. Chloroacetyl chloride + Glutathione <=> S-(2-Chloroacetyl)glutathione + Hydrochloric acid (R07093, EC 2.5.1.18). Catalysed by glutathione S-transferase: 126040765, 126040766, MGST3, 126042992, MGST2, 126046686, 126046688, 126046689, 126046691, MGST1, 126052247, 126052359; prostaglandin-H2 D-isomerase / glutathione transferase: HPGDS; glutathione S-transferase kappa 1: GSTK1.
Chloral hydrate => Trichloroacetate. Chloral hydrate + NAD+ <=> Trichloroacetate + NADH + H+ (R07104, EC 1.2.1.5). Catalysed by aldehyde dehydrogenase (NAD(P)+): 126047113, 126047114.
Chloral hydrate => Trichloroethanol. Chloral hydrate + NADH + H+ <=> Trichloroethanol + NAD+ + H2O (R07105, EC 1.1.1.1). Catalysed by S-(hydroxymethyl)glutathione dehydrogenase / alcohol dehydrogenase: 126044759; alcohol dehydrogenase 1/7: 126044754, 126044758.
Trichloroethanol <=> Trichloroethanol glucuronide. Trichloroethanol + UDP-glucuronate <=> Trichloroethanol glucuronide + UDP (R07106, EC 2.4.1.17). Catalysed by glucuronosyltransferase: 126038518, 126044679.
Trichloroethene => S-(1,2-Dichlorovinyl)glutathione. Trichloroethene + Glutathione <=> S-(1,2-Dichlorovinyl)glutathione + Hydrochloric acid (R07100, EC 2.5.1.18). Catalysed by glutathione S-transferase: 126040765, 126040766, MGST3, 126042992, MGST2, 126046686, 126046688, 126046689, 126046691, MGST1, 126052247, 126052359; prostaglandin-H2 D-isomerase / glutathione transferase: HPGDS; glutathione S-transferase kappa 1: GSTK1.
2-Bromoacetaldehyde => S-(Formylmethyl)glutathione. 2-Bromoacetaldehyde + Glutathione <=> S-(Formylmethyl)glutathione + Hydrobromic acid (R07116, EC 2.5.1.18). Catalysed by glutathione S-transferase: 126040765, 126040766, MGST3, 126042992, MGST2, 126046686, 126046688, 126046689, 126046691, MGST1, 126052247, 126052359; prostaglandin-H2 D-isomerase / glutathione transferase: HPGDS; glutathione S-transferase kappa 1: GSTK1.
1,2-Dibromoethane => Glutathione episulfonium ion. 1,2-Dibromoethane + Glutathione + H+ <=> Glutathione episulfonium ion + 2 Hydrobromic acid (R07113, EC 2.5.1.18). Catalysed by glutathione S-transferase: 126040765, 126040766, MGST3, 126042992, MGST2, 126046686, 126046688, 126046689, 126046691, MGST1, 126052247, 126052359; prostaglandin-H2 D-isomerase / glutathione transferase: HPGDS; glutathione S-transferase kappa 1: GSTK1.
Aflatoxin B1-exo-8,9-epoxide => Aflatoxin B1exo-8,9-epoxide-GSH. Aflatoxin B1-exo-8,9-epoxide + Glutathione <=> Aflatoxin B1exo-8,9-epoxide-GSH (R09409, EC 2.5.1.18). Catalysed by glutathione S-transferase: 126040765, 126040766, MGST3, 126042992, MGST2, 126046686, 126046688, 126046689, 126046691, MGST1, 126052247, 126052359; prostaglandin-H2 D-isomerase / glutathione transferase: HPGDS; glutathione S-transferase kappa 1: GSTK1.
Aflatoxin B1-exo-8,9-epoxide => Aflatoxin B1 diol. Aflatoxin B1-exo-8,9-epoxide + H2O <=> Aflatoxin B1 diol (R09410, EC 3.3.2.9). Catalysed by microsomal epoxide hydrolase: 126051650, EPHX1.
Aflatoxin B1 dialdehyde <=> 1,2,3,4-Tetrahydro-alpha,7-dihydroxy-beta-(hydroxymethyl)-9-methoxy-3,4-dioxocyclopenta[c][1]benzopyran-6-propanal (R09412). Catalysed by aflatoxin B1 aldehyde reductase: AKR7A2 (126045075).
1,2,3,4-Tetrahydro-alpha,7-dihydroxy-beta-(hydroxymethyl)-9-methoxy-3,4-dioxocyclopenta[c][1]benzopyran-6-propanal <=> 6-[2,3-Dihydroxy-1-(hydroxymethyl)propyl]-1,2-dihydro-7-hydroxy-9-methoxy-cyclopenta[c][1]benzopyran-3,4-dione (R09414). Catalysed by aflatoxin B1 aldehyde reductase: AKR7A2.
Aflatoxin B1 dialdehyde <=> alpha-(1,2-Dihydroxyethyl)-1,2,3,4-tetrahydro-7-hydroxy-9-methoxy-3,4-dioxocyclopenta[c][1]benzopyran-6-acetaldehyde (R09413). Catalysed by aflatoxin B1 aldehyde reductase: AKR7A2.
alpha-(1,2-Dihydroxyethyl)-1,2,3,4-tetrahydro-7-hydroxy-9-methoxy-3,4-dioxocyclopenta[c][1]benzopyran-6-acetaldehyde <=> 6-[2,3-Dihydroxy-1-(hydroxymethyl)propyl]-1,2-dihydro-7-hydroxy-9-methoxy-cyclopenta[c][1]benzopyran-3,4-dione (R09415). Catalysed by aflatoxin B1 aldehyde reductase: AKR7A2.
7,12-Dimethylbenz[a]anthracene => 1a,11b-Dihydro-4,9-dimethylbenz[a]anthra[3,4-b]oxirene. 7,12-Dimethylbenz[a]anthracene + Oxygen + NADPH + H+ <=> 1a,11b-Dihydro-4,9-dimethylbenz[a]anthra[3,4-b]oxirene + H2O + NADP+ (R09416, EC 1.14.14.1). Catalysed by cytochrome P450 family 1 subfamily B1: CYP1B1.
1a,11b-Dihydro-4,9-dimethylbenz[a]anthra[3,4-b]oxirene => trans-3,4-Dihydro-3,4-dihydroxy-7,12-dimethylbenz[a]anthracene. 1a,11b-Dihydro-4,9-dimethylbenz[a]anthra[3,4-b]oxirene + H2O <=> trans-3,4-Dihydro-3,4-dihydroxy-7,12-dimethylbenz[a]anthracene (R09417, EC 3.3.2.9). Catalysed by microsomal epoxide hydrolase: 126051650, EPHX1.
trans-3,4-Dihydro-3,4-dihydroxy-7,12-dimethylbenz[a]anthracene => (1aalpha,2beta,3alpha,11calpha)-1a,2,3,11c-Tetrahydro-6,11-dimethylbenzo[6,7]phenanthro[3,4-b]oxirene-2,3-diol. trans-3,4-Dihydro-3,4-dihydroxy-7,12-dimethylbenz[a]anthracene + Oxygen + NADPH + H+ <=> (1aalpha,2beta,3alpha,11calpha)-1a,2,3,11c-Tetrahydro-6,11-dimethylbenzo[6,7]phenanthro[3,4-b]oxirene-2,3-diol + H2O + NADP+ (R09418, EC 1.14.14.1). Catalysed by cytochrome P450 family 1 subfamily B1: CYP1B1.
4-(N-Nitrosomethylamino)-1-(3-pyridyl)-1-butanone => 4-(Methylnitrosamino)-1-(3-pyridyl)-1-butanol. 4-(N-Nitrosomethylamino)-1-(3-pyridyl)-1-butanone + NADPH + H+ <=> 4-(Methylnitrosamino)-1-(3-pyridyl)-1-butanol + NADP+ (R09420, EC 1.1.1.146, 1.1.1.184). Catalysed by carbonyl reductase 1: 126053300; corticosteroid 11-beta-dehydrogenase isozyme 1: HSD11B1L (126041659), 126052092, 126052462.
Links 4-(Methylnitrosamino)-1-(3-pyridyl)-1-butanol and 4-(Methylnitrosamino)-1-(3-pyridyl)-1-butanol glucuronide. 4-(Methylnitrosamino)-1-(3-pyridyl)-1-butanol + UDP-glucuronate <=> 4-(Methylnitrosamino)-1-(3-pyridyl)-1-butanol glucuronide + UDP (R09426, EC 2.4.1.17). Catalysed by glucuronosyltransferase: 126038518, 126044679.
Links 4-(Methylnitrosamino)-1-(3-pyridyl)-1-butanol and NNAL-N-glucuronide. 4-(Methylnitrosamino)-1-(3-pyridyl)-1-butanol + UDP-glucuronate <=> NNAL-N-glucuronide + UDP (R09427, EC 2.4.1.17). Catalysed by glucuronosyltransferase: 126038518, 126044679.
7,12-Dimethylbenz[a]anthracene => 7,12-Dimethylbenz[a]anthracene 5,6-oxide. 7,12-Dimethylbenz[a]anthracene + Oxygen + NADPH + H+ <=> 7,12-Dimethylbenz[a]anthracene 5,6-oxide + H2O + NADP+ (R09442, EC 1.14.14.1). Catalysed by cytochrome P450 family 1 subfamily B1: CYP1B1.
7,12-Dimethylbenz[a]anthracene 5,6-oxide => trans-5,6-Dihydro-5,6-dihydroxy-7,12-dimethylbenz[a]anthracene. 7,12-Dimethylbenz[a]anthracene 5,6-oxide + H2O <=> trans-5,6-Dihydro-5,6-dihydroxy-7,12-dimethylbenz[a]anthracene (R09443, EC 3.3.2.9). Catalysed by microsomal epoxide hydrolase: 126051650, EPHX1.

This pathway is Metabolism of xenobiotics by cytochrome P450 - Astur gentilis (Northern goshawk).
KEGG pathway agen00980
Class: Metabolism > Xenobiotics biodegradation and metabolism
